Organism: Oryza brachyantha
Source: MapMan bin assignment (PLAZA 5.0)

Genes assigned to this bin (1):
- OB07G12840

MapMan bin: Cell cycle organisation > DNA replication > telomere replication > telomere integrity maintenance complex > component TEN1
Identifier: 13.2.5.2.2
Parent bin: Cell cycle organisation > DNA replication > telomere replication > telomere integrity maintenance complex
